Organism: Eucalyptus grandis
Source: MapMan bin assignment (MapMan 3, Phytozome 201)

Genes assigned to this bin (1):
- LOC104435758

MapMan bin: RNA > regulation of transcription > S1FA
Identifier: 27.3.81
Parent bin: RNA > regulation of transcription
